Ribosome - Talaromyces marneffei
KEGG pathway tmf03010
Organism: Talaromyces marneffei (Eukaryotes > Fungi > Ascomycetes > Eurotiomycetes)
Genes are placed on KEGG's reference pathway by orthology. The organism may not use every step.
Class: Genetic Information Processing > Translation

Genes:
  EYB26_001074: uncharacterized protein [K02967]
  EYB26_006909: uncharacterized protein [K02986]
  EYB26_001695: uncharacterized protein [K02988]
  EYB26_006778: uncharacterized protein [K02990]
  EYB26_007903: uncharacterized protein [K02994]
  EYB26_009695: uncharacterized protein [K02996]
  EYB26_009621: uncharacterized protein [K02946]
  EYB26_003171: uncharacterized protein [K02948]
  EYB26_005977: uncharacterized protein [K02950]
  EYB26_007130: uncharacterized protein [K02952]
  EYB26_003251: uncharacterized protein [K02954]
  EYB26_004004: uncharacterized protein [K02959]
  EYB26_001328: uncharacterized protein [K02963]
  EYB26_001709: uncharacterized protein [K02965]
  EYB26_000089: uncharacterized protein [K02981]
  EYB26_004682: uncharacterized protein [K02984]
  EYB26_008891: uncharacterized protein [K02987]
  EYB26_006038: uncharacterized protein [K02989]
  EYB26_005278: uncharacterized protein [K02991]
  EYB26_000834: uncharacterized protein [K02993]
  EYB26_008859: uncharacterized protein [K02997]
  EYB26_003888: uncharacterized protein [K02947]
  EYB26_007931: uncharacterized protein [K02949]
  EYB26_000927: uncharacterized protein [K02951]
  EYB26_008453: uncharacterized protein [K02953]
  EYB26_003499: uncharacterized protein [K02955]
  EYB26_007682: uncharacterized protein [K02958]
  EYB26_002750: uncharacterized protein [K02957]
  EYB26_003495: uncharacterized protein [K02960]
  EYB26_003479: uncharacterized protein [K02962]
  EYB26_002581: uncharacterized protein [K02964]
  EYB26_008135: uncharacterized protein [K02966]
  EYB26_009386: uncharacterized protein [K02969]
  EYB26_003442: uncharacterized protein [K02971]
  EYB26_000993: uncharacterized protein [K02973]
  EYB26_009556: uncharacterized protein [K02974]
  EYB26_002832: uncharacterized protein [K02975]
  EYB26_001094: uncharacterized protein [K02976]
  EYB26_008918: uncharacterized protein [K02978]
  EYB26_009480: uncharacterized protein [K02979]
  EYB26_000418: uncharacterized protein [K02998]
  EYB26_004312: uncharacterized protein [K02863]
  EYB26_005433: uncharacterized protein [K02886]
  EYB26_001278: uncharacterized protein [K02906]
  EYB26_001844: uncharacterized protein [K02926]
  EYB26_002174: uncharacterized protein [K02931]
  EYB26_001460: uncharacterized protein [K02933]
  EYB26_006904: uncharacterized protein [K02935]
  EYB26_001546: uncharacterized protein [K02867]
  EYB26_003494: uncharacterized protein [K02871]
  EYB26_006795: uncharacterized protein [K02876]
  EYB26_000989: uncharacterized protein [K02879]
  EYB26_004363: uncharacterized protein [K02884]
  EYB26_009856: uncharacterized protein [K02888]
  EYB26_001554: uncharacterized protein [K02892]
  EYB26_001129: uncharacterized protein [K02895]
  EYB26_005273: uncharacterized protein [K02902]
  EYB26_005249: uncharacterized protein [K02907]
  EYB26_003342: uncharacterized protein [K02911]
  EYB26_007136: uncharacterized protein [K02914]
  EYB26_007080: uncharacterized protein [K02919]
  EYB26_007449: uncharacterized protein [K02925]
  EYB26_004224: uncharacterized protein [K02930]
  EYB26_002961: uncharacterized protein [K02932]
  EYB26_003006: uncharacterized protein [K02934]
  EYB26_004897: uncharacterized protein [K02937]
  EYB26_003875: uncharacterized protein [K02936]
  EYB26_004482: uncharacterized protein [K02938]
  EYB26_003297: uncharacterized protein [K02940]
  EYB26_001410: uncharacterized protein [K02866]
  EYB26_003041: uncharacterized protein [K02865]
  EYB26_007117: uncharacterized protein [K02868]
  EYB26_008350: uncharacterized protein [K02870]
  EYB26_004621: uncharacterized protein [K02873]
  EYB26_000877: uncharacterized protein [K02872]
  EYB26_000219: uncharacterized protein [K02875]
  EYB26_008244: uncharacterized protein [K02877]
  EYB26_002718: uncharacterized protein [K02880]
  EYB26_005622: uncharacterized protein [K02883]
  EYB26_008258: uncharacterized protein [K02882]
  EYB26_008860: uncharacterized protein [K02889]
  EYB26_009283: uncharacterized protein [K02891]
  EYB26_003416: uncharacterized protein [K02894]
  EYB26_004688: uncharacterized protein [K02893]
  EYB26_003196: uncharacterized protein [K02896]
  EYB26_000293: uncharacterized protein [K02896]
  EYB26_008399: uncharacterized protein [K02898]
  EYB26_000433: uncharacterized protein [K02901]
  EYB26_005002: uncharacterized protein [K02900]
  EYB26_008138: uncharacterized protein [K02900]
  EYB26_009639: uncharacterized protein [K02903]
  EYB26_002883: uncharacterized protein [K02908]
  EYB26_002293: uncharacterized protein [K02912]
  EYB26_008119: uncharacterized protein [K02915]
  EYB26_003113: uncharacterized protein [K02918]
  EYB26_009806: uncharacterized protein [K02917]
  EYB26_007153: uncharacterized protein [K02920]
  EYB26_008897: uncharacterized protein [K02922]
  EYB26_007957: uncharacterized protein [K02921]
  EYB26_007104: uncharacterized protein [K02923]
  EYB26_005693: uncharacterized protein [K02929]
  EYB26_008312: uncharacterized protein [K02941]
  EYB26_001102: uncharacterized protein [K02942]
  EYB26_007683: uncharacterized protein [K02943]
